Organism: Streptomyces griseus subsp. griseus NBRC 13350. Proteins placed by automatic annotation (unreviewed entries).

Sub-pathway: glycine from L-serine
Step 1 of 1: glycine hydroxymethyltransferase (EC 2.1.2.1). Genes: glyA (SGR_2172, B1W0B2), glyA (SGR_2593, B1W2Q8)
  (6R)-5,10-methylene-5,6,7,8-tetrahydrofolate + glycine + H2O = (6S)-5,6,7,8-tetrahydrofolate + L-serine [RHEA:15481]

Pathway: glycine biosynthesis (amino-acid biosynthesis) in Streptomyces griseus subsp. griseus NBRC 13350.
